Pathway: Renin secretion - Lipotes vexillifer (Yangtze River dolphin)
KEGG pathway lve04924
Organism: Lipotes vexillifer (Yangtze River dolphin) (Eukaryotes > Animals > Mammals > Artiodactyla)
Genes are placed on KEGG's reference pathway by orthology. The organism may not use every step.
Class: Organismal Systems > Endocrine system

The aspartyl-protease renin is the key regulator of the renin-angiotensin-aldosterone system, which is critically involved in extracellular fluid volume and blood pressure homeostasis of the body. Renin is synthesized, stored in, and released into circulation by the juxtaglomerular (JG) cells of the kidney. Secretion of renin from JG cells at the organ level is controlled by the four main mechanisms: the sympathetic nervous system, the local JG apparatus baroreflex, the macula densa mechanism, and several hormones acting locally within the JG apparatus. Renin secretion at the level of renal JG cells appears to be controlled mainly by classic second messengers, namely cAMP, cGMP, and free cytosolic calcium concentration. While cAMP generally stimulates renin release and the intracellular calcium concentration suppresses the exocytosis of renin, the effects of cGMP in the regulation of the renin system are more complex as it both may stimulate or inhibit renin release.

Interactions and regulation (reference wiring, genes placed by orthology)
* Key: -> activation, -| inhibition, => induced expression, =| repressed expression, --- binding, -+- dissociation, ..> indirect effect, -/- lost interaction, ... state change.
* L-Adrenaline -> ADRB1/ADRB2/ADRB3
* ADRB1/ADRB2/ADRB3 -> GNAS/103085385 [GNAS]
* GNAS/103085385 [GNAS] -> ADCY5/ADCY6
* ADCY5/ADCY6 -> 3',5'-Cyclic AMP
* 3',5'-Cyclic AMP -> PRKACA/PRKACB
* PRKACA/PRKACB -> CREB1; 103072349 [KCNMA1]
* CREB1 => REN
* L-Noradrenaline -> ADRB1/ADRB2/ADRB3
* Prostaglandin E2 -> PTGER2/PTGER4
* PTGER2/PTGER4 -> GNAS/103085385 [GNAS]
* Adenosine -> ADORA1
* ADORA1 -> GNAI2/GNAI3/GNAI1
* GNAI2/GNAI3/GNAI1 -| ADCY5/ADCY6
* ADCYAP1 -> ADCYAP1R1
* ADCYAP1R1 -> GNAS/103085385 [GNAS]
* AQP1 -> PTGER2/PTGER4 (indirect effect)
* Calcium cation -| ADCY5/ADCY6
* EDN1/EDN2/EDN3 -> EDNRA
* EDNRA -> GNAQ
* EDNRA -| KCNJ2
* GNAQ -> PLCB4 group (PLCB4, PLCB1, PLCB3, PLCB2)
* PLCB4 group -> D-myo-Inositol 1,4,5-trisphosphate
* D-myo-Inositol 1,4,5-trisphosphate -> ITPR1/ITPR2/ITPR3
* AGTR1 -> Angiotensin II
* AGTR1 -> GNAQ
* Calcium cation -> PDE1B/PDE1A/PDE1C; CALML4 group (CALML4, CALML5, CALML6, CALM1, CALM2, CALM3, 103074541 [CALM])
* CALML4 group -> PPP3CC group (PPP3CC, PPP3CB, PPP3CA, PPP3R1, PPP3R2)
* Nitric oxide -> GUCY1A2/GUCY1A1/GUCY1B1
* GUCY1A2/GUCY1A1/GUCY1B1 -> 3',5'-Cyclic GMP
* 3',5'-Cyclic GMP -| PDE3A/PDE3B
* NPPA -> NPR1
* NPR1 -> 3',5'-Cyclic GMP

Genes
* ACE (103087287): angiotensin-converting enzyme-like [K01283; EC 3.4.15.1]
* CTSB (103090468): cathepsin B [K01363; EC 3.4.22.1]
* REN (103068873): renin isoform X1 [K01380; EC 3.4.23.15]
* CALML4 (103072156): LOW QUALITY PROTEIN: calmodulin-like protein 4 [K02183]
* 103074541: LOW QUALITY PROTEIN: calmodulin-like protein 1-like [K02183]
* CALML5 (103074817): calmodulin-like protein 5 [K02183]
* CALML6 (103079915): calmodulin-like protein 6 [K02183]
* CALM1 (103080762): calmodulin isoform X1 [K02183]
* CALM2 (103087479): calmodulin [K02183]
* CALM3 (103091655): calmodulin [K02183]
* ADRB1 (103082012): beta-1 adrenergic receptor [K04141]
* ADRB2 (103071524): beta-2 adrenergic receptor [K04142]
* ADRB3 (103074465): LOW QUALITY PROTEIN: beta-3 adrenergic receptor [K04143]
* AGTR1 (103090648): type-1 angiotensin II receptor [K04166]
* EDNRA (103068976): endothelin-1 receptor isoform X1 [K04197]
* PTGER2 (103069314): LOW QUALITY PROTEIN: prostaglandin E2 receptor EP2 subtype [K04259]
* PTGER4 (103075612): prostaglandin E2 receptor EP4 subtype [K04261]
* ADORA1 (103087697): adenosine receptor A1 isoform X1 [K04265]
* PRKACA (103074112): cAMP-dependent protein kinase catalytic subunit alpha isoform X1 [K04345; EC 2.7.11.11]
* PRKACB (103077464): cAMP-dependent protein kinase catalytic subunit beta [K04345; EC 2.7.11.11]
* PPP3CC (103070526): serine/threonine-protein phosphatase 2B catalytic subunit gamma isoform isoform X1 [K04348; EC 3.1.3.16]
* PPP3CB (103088182): serine/threonine-protein phosphatase 2B catalytic subunit beta isoform isoform X1 [K04348; EC 3.1.3.16]
* PPP3CA (103090427): serine/threonine-protein phosphatase 2B catalytic subunit alpha isoform isoform X1 [K04348; EC 3.1.3.16]
* ADCYAP1R1 (103087589): pituitary adenylate cyclase-activating polypeptide type I receptor isoform X1 [K04587]
* GNAI2 (103077308): LOW QUALITY PROTEIN: guanine nucleotide-binding protein G(i) subunit alpha-2 [K04630]
* GNAI3 (103080185): guanine nucleotide-binding protein G(k) subunit alpha [K04630]
* GNAI1 (103081367): guanine nucleotide-binding protein G(i) subunit alpha-1 isoform X1 [K04630]
* 103085385: guanine nucleotide-binding protein G(s) subunit alpha [K04632]
* GNAS (103089051): guanine nucleotide-binding protein G(s) subunit alpha isoforms XLas-like [K04632]
* GNAQ (103082420): guanine nucleotide-binding protein G(q) subunit alpha [K04634]
* CACNA1C (103087340): voltage-dependent L-type calcium channel subunit alpha-1C isoform X1 [K04850]
* CACNA1D (103074544): voltage-dependent L-type calcium channel subunit alpha-1D isoform X1 [K04851]
* CACNA1F (103082192): voltage-dependent L-type calcium channel subunit alpha-1F isoform X1 [K04853]
* CACNA1S (103090575): voltage-dependent L-type calcium channel subunit alpha-1S [K04857]
* 103072349: potassium large conductance calcium-activated channel subfamily M alpha member 1 [K04936]
* ITPR1 (103079294): inositol 1,4,5-trisphosphate receptor type 1 isoform X1 [K04958]
* ITPR2 (103078697): inositol 1,4,5-trisphosphate receptor type 2 [K04959]
* ITPR3 (103070387): inositol 1,4,5-trisphosphate receptor type 3 [K04960]
* KCNJ2 (103068985): inward rectifier potassium channel 2 [K04996]
* 103089557: calcium-activated chloride channel regulator 1 [K05027]
* CLCA2 (103076913): calcium-activated chloride channel regulator 2 [K05028]
* CLCA4 (103089806): calcium-activated chloride channel regulator 3/4 [K05030]
* EDN3 (103087432): endothelin-3 [K05227]
* ADCYAP1 (103070477): pituitary adenylate cyclase-activating polypeptide isoform X1 [K05262]
* PLCB4 (103078639): 1-phosphatidylinositol 4,5-bisphosphate phosphodiesterase beta-4 isoform X1 [K05858; EC 3.1.4.11]
* PLCB1 (103079287): 1-phosphatidylinositol 4,5-bisphosphate phosphodiesterase beta-1 isoform X1 [K05858; EC 3.1.4.11]
* PLCB3 (103083884): 1-phosphatidylinositol 4,5-bisphosphate phosphodiesterase beta-3 isoform X1 [K05858; EC 3.1.4.11]
* PLCB2 (103086280): 1-phosphatidylinositol 4,5-bisphosphate phosphodiesterase beta-2 [K05858; EC 3.1.4.11]
* CREB1 (103075978): cyclic AMP-responsive element-binding protein 1 [K05870]
* PPP3R1 (103068473): calcineurin subunit B type 1 [K06268]
* PPP3R2 (103078845): LOW QUALITY PROTEIN: calcineurin subunit B type 2 [K06268]
* ADCY5 (103091169): adenylate cyclase type 5 isoform X1 [K08045; EC 4.6.1.1]
* ADCY6 (103075153): adenylate cyclase type 6 isoform X1 [K08046; EC 4.6.1.1]
* AGT (103078157): angiotensinogen [K09821]
* AQP1 (103086858): aquaporin-1 [K09864]
* GUCY1A2 (103069938): guanylate cyclase soluble subunit alpha-2-like [K12318; EC 4.6.1.2]
* GUCY1A1 (103075302): guanylate cyclase soluble subunit alpha-1-like [K12318; EC 4.6.1.2]
* GUCY1B1 (103075578): guanylate cyclase soluble subunit beta-1 [K12319; EC 4.6.1.2]
* NPR1 (103088382): atrial natriuretic peptide receptor 1 [K12323; EC 4.6.1.2]
* NPPA (103080153): natriuretic peptides A [K12334]
* PDE3B (103068542): cGMP-inhibited 3',5'-cyclic phosphodiesterase B isoform X1 [K13296; EC 3.1.4.17]
* PDE1B (103073357): calcium/calmodulin-dependent 3',5'-cyclic nucleotide phosphodiesterase 1B isoform X1 [K13755; EC 3.1.4.17]
* PDE1A (103079610): calcium/calmodulin-dependent 3',5'-cyclic nucleotide phosphodiesterase 1A isoform X1 [K13755; EC 3.1.4.17]
* PDE1C (103089131): calcium/calmodulin-dependent 3',5'-cyclic nucleotide phosphodiesterase 1C isoform X1 [K13755; EC 3.1.4.17]
* ORAI1 (103088422): calcium release-activated calcium channel protein 1 [K16056]
* EDN1 (103074734): endothelin-1 [K16366]
* EDN2 (103077906): endothelin-2 [K16367]
* PDE3A (103071111): LOW QUALITY PROTEIN: cGMP-inhibited 3',5'-cyclic phosphodiesterase A [K19021; EC 3.1.4.17]
* PRKG2 (103091057): cGMP-dependent protein kinase 2 isoform X1 [K19477; EC 2.7.11.12]
